Organism: Actinokineospora iranica. Proteins placed by automatic annotation (unreviewed entries).

Sub-pathway: L-histidine from 5-phospho-alpha-D-ribose 1-diphosphate
Step 1 of 9: ATP phosphoribosyltransferase (EC 2.4.2.17). Genes: hisG (SAMN05216174_10761, A0A1G6RVW1)
  1-(5-phospho-beta-D-ribosyl)-ATP + diphosphate = 5-phospho-alpha-D-ribose 1-diphosphate + ATP [RHEA:18473]
Step 2 of 9: phosphoribosyl-ATP diphosphatase (EC 3.6.1.31). Genes: hisE (SAMN05216174_101144, A0A1G6IXG7)
  1-(5-phospho-beta-D-ribosyl)-ATP + H2O = 1-(5-phospho-beta-D-ribosyl)-5'-AMP + diphosphate + H(+) [RHEA:22828]
Step 3 of 9: phosphoribosyl-AMP cyclohydrolase (EC 3.5.4.19); phosphoribosyl-ATP diphosphatase (EC 3.6.1.31). Genes: hisI (SAMN05216174_101822, A0A1G6KBS7)
  1-(5-phospho-beta-D-ribosyl)-5'-AMP + H2O = 1-(5-phospho-beta-D-ribosyl)-5-[(5-phospho-beta-D-ribosylamino)methylideneamino]imidazole-4-carboxamide [RHEA:20049]
  1-(5-phospho-beta-D-ribosyl)-ATP + H2O = 1-(5-phospho-beta-D-ribosyl)-5'-AMP + diphosphate + H(+) [RHEA:22828]
Step 4 of 9: 1-(5-phosphoribosyl)-5-[(5-phosphoribosylamino)methylideneamino]imidazole-4-carboxamide isomerase (EC 5.3.1.16). Genes: hisA (SAMN05216174_101830, A0A1G6KCE5)
  1-(5-phospho-beta-D-ribosyl)-5-[(5-phospho-beta-D-ribosylamino)methylideneamino]imidazole-4-carboxamide = 5-[(5-phospho-1-deoxy-D-ribulos-1-ylimino)methylamino]-1-(5-phospho-beta-D-ribosyl)imidazole-4-carboxamide [RHEA:15469]
Step 5 of 9: imidazole glycerol-phosphate synthase (EC 4.3.2.10). Genes: hisF (SAMN05216174_101824, A0A1G6KBZ4)
  5-[(5-phospho-1-deoxy-D-ribulos-1-ylimino)methylamino]-1-(5-phospho-beta-D-ribosyl)imidazole-4-carboxamide + L-glutamine = D-erythro-1-(imidazol-4-yl)glycerol 3-phosphate + 5-amino-1-(5-phospho-beta-D-ribosyl)imidazole-4-carboxamide + L-glutamate + H(+) [RHEA:24793]
Step 5 of 9: imidazole glycerol-phosphate synthase (EC 4.3.2.10); glutaminase (EC 3.5.1.2). Genes: hisH (SAMN05216174_101831, A0A1G6KCF4)
  5-[(5-phospho-1-deoxy-D-ribulos-1-ylimino)methylamino]-1-(5-phospho-beta-D-ribosyl)imidazole-4-carboxamide + L-glutamine = D-erythro-1-(imidazol-4-yl)glycerol 3-phosphate + 5-amino-1-(5-phospho-beta-D-ribosyl)imidazole-4-carboxamide + L-glutamate + H(+) [RHEA:24793]
  L-glutamine + H2O = L-glutamate + NH4(+) [RHEA:15889]
Step 6 of 9: imidazoleglycerol-phosphate dehydratase (EC 4.2.1.19). Genes: hisB (SAMN05216174_101836, A0A1G6KCZ0)
  D-erythro-1-(imidazol-4-yl)glycerol 3-phosphate = 3-(imidazol-4-yl)-2-oxopropyl phosphate + H2O [RHEA:11040]
Step 7 of 9: histidinol-phosphate transaminase (EC 2.6.1.9). Genes: hisC (SAMN05216174_101837, A0A1G6KCT1)
  L-histidinol phosphate + 2-oxoglutarate = 3-(imidazol-4-yl)-2-oxopropyl phosphate + L-glutamate [RHEA:23744]
Step 8 of 9: histidinol-phosphatase (EC 3.1.3.15). Genes: SAMN05216174_108191 (A0A1G6SV01)
  L-histidinol phosphate + H2O = L-histidinol + phosphate [RHEA:14465]
Step 9 of 9: histidinol dehydrogenase (EC 1.1.1.23). Genes: hisD (SAMN05216174_101838, A0A1G6KCG1)
  L-histidinol + 2 NAD(+) + H2O = L-histidine + 2 NADH + 3 H(+) [RHEA:20641]

Pathway: L-histidine biosynthesis (amino-acid biosynthesis) in Actinokineospora iranica.
